Organism: Paenibacillus mucilaginosus 3016. Proteins placed by automatic annotation (unreviewed entries).

Other members. Genes: lspA (PM3016_5488, H6NG59)

Pathway: lipoprotein biosynthesis (signal peptide cleavage) (protein modification) in Paenibacillus mucilaginosus 3016.
